L-histidine biosynthesis in Floccifex porci

Class: Amino-acid biosynthesis. Proteins placed by automatic annotation (unreviewed entries).

Sub-pathway: L-histidine from 5-phospho-alpha-D-ribose 1-diphosphate
Step 1 of 9: ATP phosphoribosyltransferase (EC 2.4.2.17). Genes: hisG (FYJ50_04930, A0A7X2N2T9)
  1-(5-phospho-beta-D-ribosyl)-ATP + diphosphate = 5-phospho-alpha-D-ribose 1-diphosphate + ATP [RHEA:18473]
Step 3 of 9: phosphoribosyl-AMP cyclohydrolase (EC 3.5.4.19); phosphoribosyl-ATP diphosphatase (EC 3.6.1.31). Genes: hisI (FYJ50_04895, A0A7X2T3G5)
  1-(5-phospho-beta-D-ribosyl)-5'-AMP + H2O = 1-(5-phospho-beta-D-ribosyl)-5-[(5-phospho-beta-D-ribosylamino)methylideneamino]imidazole-4-carboxamide [RHEA:20049]
  1-(5-phospho-beta-D-ribosyl)-ATP + H2O = 1-(5-phospho-beta-D-ribosyl)-5'-AMP + diphosphate + H(+) [RHEA:22828]
Step 4 of 9: 1-(5-phosphoribosyl)-5-[(5-phosphoribosylamino)methylideneamino]imidazole-4-carboxamide isomerase (EC 5.3.1.16). Genes: hisA (FYJ50_04905, A0A7X2T3C8)
  1-(5-phospho-beta-D-ribosyl)-5-[(5-phospho-beta-D-ribosylamino)methylideneamino]imidazole-4-carboxamide = 5-[(5-phospho-1-deoxy-D-ribulos-1-ylimino)methylamino]-1-(5-phospho-beta-D-ribosyl)imidazole-4-carboxamide [RHEA:15469]
Step 5 of 9: imidazole glycerol-phosphate synthase (EC 4.3.2.10). Genes: hisF (FYJ50_04900, A0A7X2T3X0)
  5-[(5-phospho-1-deoxy-D-ribulos-1-ylimino)methylamino]-1-(5-phospho-beta-D-ribosyl)imidazole-4-carboxamide + L-glutamine = D-erythro-1-(imidazol-4-yl)glycerol 3-phosphate + 5-amino-1-(5-phospho-beta-D-ribosyl)imidazole-4-carboxamide + L-glutamate + H(+) [RHEA:24793]
Step 5 of 9: imidazole glycerol-phosphate synthase (EC 4.3.2.10); glutaminase (EC 3.5.1.2). Genes: hisH (FYJ50_04910, A0A7X2T3H3)
  5-[(5-phospho-1-deoxy-D-ribulos-1-ylimino)methylamino]-1-(5-phospho-beta-D-ribosyl)imidazole-4-carboxamide + L-glutamine = D-erythro-1-(imidazol-4-yl)glycerol 3-phosphate + 5-amino-1-(5-phospho-beta-D-ribosyl)imidazole-4-carboxamide + L-glutamate + H(+) [RHEA:24793]
  L-glutamine + H2O = L-glutamate + NH4(+) [RHEA:15889]
Step 6 of 9: imidazoleglycerol-phosphate dehydratase (EC 4.2.1.19). Genes: hisB (FYJ50_04915, A0A7X2T460)
  D-erythro-1-(imidazol-4-yl)glycerol 3-phosphate = 3-(imidazol-4-yl)-2-oxopropyl phosphate + H2O [RHEA:11040]
Step 8 of 9: histidinol-phosphatase (EC 3.1.3.15). Genes: FYJ50_02425 (A0A7X2N2X4), FYJ50_07700 (A0A7X2N3V4), FYJ50_09310 (A0A7X2N4G6)
  L-histidinol phosphate + H2O = L-histidinol + phosphate [RHEA:14465]
Step 9 of 9: histidinol dehydrogenase (EC 1.1.1.23). Genes: hisD (FYJ50_04925, A0A7X2N3Q4)
  L-histidinol + 2 NAD(+) + H2O = L-histidine + 2 NADH + 3 H(+) [RHEA:20641]

Not placed at a step:
Other members. Genes: hisZ (FYJ50_04935, A0A7X2N2U4)
